Galactose metabolism in Actinobacillus lignieresii

Class: Carbohydrate metabolism. Proteins placed by automatic annotation (unreviewed entries).

Member: galactokinase (EC 2.7.1.6). Genes: galK (NCTC4191_00313, A0A380TQU2)
  alpha-D-galactose + ATP = alpha-D-galactose 1-phosphate + ADP + H(+) [RHEA:13553]
Member: UDP-glucose--hexose-1-phosphate uridylyltransferase (EC 2.7.7.12). Genes: galT (NCTC4191_00314, A0A380TS12)
  alpha-D-galactose 1-phosphate + UDP-alpha-D-glucose = alpha-D-glucose 1-phosphate + UDP-alpha-D-galactose [RHEA:13989]
Member: UDP-glucose 4-epimerase (EC 5.1.3.2). Genes: galE (NCTC4191_01432, A0A380TZ21)
  UDP-alpha-D-glucose = UDP-alpha-D-galactose [RHEA:22168]
